Glutamine biosynthesis in Cryptobacterium curtum DSM 15641

Genome GCF_000023845.1 (Actinomycetota); 3 of 6 orthologous groups present.

- GdhA, Glutamate dehydrogenase (COG0334; EC 1.4.1.2;EC 1.4.1.4): CCUR_RS03510 (WP_012803106.1, 443 aa)
  L-glutamate + NAD(+) + H2O = 2-oxoglutarate + NH4(+) + NADH + H(+); L-glutamate + NADP(+) + H2O = 2-oxoglutarate + NH4(+) + NADPH + H(+)
- GlnA, Glutamine synthetase (COG0174; EC 6.3.1.2): CCUR_RS04085 (WP_012803214.1, 445 aa)
  L-glutamate + NH4(+) + ATP = L-glutamine + ADP + phosphate + H(+)
- GltD, NADPH-dependent glutamate synthase small chain (COG0493; EC 1.4.1.13): CCUR_RS00105 (WP_012802443.1, 612 aa)
  2 L-glutamate + NADP(+) = L-glutamine + 2-oxoglutarate + NADPH + H(+)
Not found in this genome: GltB1 (COG0067), GltB2 (COG0069), GltB3 (COG0070)
